# Protein modification > lipidation > glycophosphatidylinositol (GPI) anchor addition > GPI transamidase complex

Organism: Sorghum bicolor
Source: MapMan bin assignment (PLAZA 5.0)

Protein modification > lipidation > glycophosphatidylinositol (GPI) anchor addition > GPI transamidase complex > component PIG-K (1):
- LOC8071652 (putative GPI-anchor transamidase)

Protein modification > lipidation > glycophosphatidylinositol (GPI) anchor addition > GPI transamidase complex > component PIG-S (1):
LOC8078697

Protein modification > lipidation > glycophosphatidylinositol (GPI) anchor addition > GPI transamidase complex > component PIG-T (1):
LOC8084376

Protein modification > lipidation > glycophosphatidylinositol (GPI) anchor addition > GPI transamidase complex > component PIG-U (1):
LOC8073195

Protein modification > lipidation > glycophosphatidylinositol (GPI) anchor addition > GPI transamidase complex > component GAA1 (2):
LOC110433371, Sobic.006G102200

Identifier: 18.3.4.2
Parent bin: Protein modification > lipidation > glycophosphatidylinositol (GPI) anchor addition
Child terms with annotated genes: Protein modification > lipidation > glycophosphatidylinositol (GPI) anchor addition > GPI transamidase complex > component PIG-K (1); Protein modification > lipidation > glycophosphatidylinositol (GPI) anchor addition > GPI transamidase complex > component PIG-S (1); Protein modification > lipidation > glycophosphatidylinositol (GPI) anchor addition > GPI transamidase complex > component PIG-T (1); Protein modification > lipidation > glycophosphatidylinositol (GPI) anchor addition > GPI transamidase complex > component PIG-U (1); Protein modification > lipidation > glycophosphatidylinositol (GPI) anchor addition > GPI transamidase complex > component GAA1 (2)
